L-arginine biosynthesis in Photobacterium indicum

Class: Amino-acid biosynthesis. Proteins placed by automatic annotation (unreviewed entries).

Sub-pathway: N(2)-acetyl-L-ornithine from L-glutamate
Step 1 of 4: amino-acid N-acetyltransferase (EC 2.3.1.1). Genes: argA (C9J47_25610, A0A2T3L1P6)
  L-glutamate + acetyl-CoA = N-acetyl-L-glutamate + CoA + H(+) [RHEA:24292]
Step 2 of 4: acetylglutamate kinase (EC 2.7.2.8). Genes: argB (C9J47_17015, A0A2T3L6J4)
  N-acetyl-L-glutamate + ATP = N-acetyl-L-glutamyl 5-phosphate + ADP [RHEA:14629]
Step 3 of 4: N-acetyl-gamma-glutamyl-phosphate reductase (EC 1.2.1.38). Genes: argC (C9J47_17010, A0A2T3L6K4)
  N-acetyl-L-glutamate 5-semialdehyde + phosphate + NADP(+) = N-acetyl-L-glutamyl 5-phosphate + NADPH + H(+) [RHEA:21588]
Step 4 of 4: acetylornithine transaminase (EC 2.6.1.11). Genes: argD (C9J47_17130, A0A2T3L6K7)
  N(2)-acetyl-L-ornithine + 2-oxoglutarate = N-acetyl-L-glutamate 5-semialdehyde + L-glutamate [RHEA:18049]

Sub-pathway: carbamoyl phosphate from bicarbonate
Step 1 of 1: carbamoyl-phosphate synthase (glutamine-hydrolyzing) (EC 6.3.5.5). Genes: carA (C9J47_19115, A0A2T3L525)
  hydrogencarbonate + L-glutamine + 2 ATP + H2O = carbamoyl phosphate + L-glutamate + 2 ADP + phosphate + 2 H(+) [RHEA:18633]
  L-glutamine + H2O = L-glutamate + NH4(+) [RHEA:15889]
Step 1 of 1: carbamoyl-phosphate synthase (glutamine-hydrolyzing) (EC 6.3.5.5); carbamoyl-phosphate synthase (ammonia) (EC 6.3.4.16). Genes: carB (C9J47_19120, A0A2T3L528)
  hydrogencarbonate + L-glutamine + 2 ATP + H2O = carbamoyl phosphate + L-glutamate + 2 ADP + phosphate + 2 H(+) [RHEA:18633]
  hydrogencarbonate + NH4(+) + 2 ATP = carbamoyl phosphate + 2 ADP + phosphate + 2 H(+) [RHEA:18029]

Sub-pathway: L-arginine from L-ornithine and carbamoyl phosphate
Step 2 of 3: argininosuccinate synthase (EC 6.3.4.5). Genes: argG (C9J47_17020, A0A2T3L6J2)
  L-citrulline + L-aspartate + ATP = 2-(N(omega)-L-arginino)succinate + AMP + diphosphate + H(+) [RHEA:10932]
Step 3 of 3: argininosuccinate lyase (EC 4.3.2.1). Genes: argH (C9J47_17025, A0A2T3L6J1)
  2-(N(omega)-L-arginino)succinate = fumarate + L-arginine [RHEA:24020]

Not placed at a step:
Other members. Genes: argR (C9J47_22075, A0A2T3L379), argR (C9J47_22560, A0A2T3L3I4)
